Organism: Thioploca ingrica. Proteins placed by automatic annotation (unreviewed entries).

Member: acyl phosphate:glycerol-3-phosphate acyltransferase (EC 2.3.1.275). Genes: plsY (THII_3926, A0A090AII6)
  an acyl phosphate + sn-glycerol 3-phosphate = a 1-acyl-sn-glycero-3-phosphate + phosphate [RHEA:34075]
Member: phosphate acyltransferase (EC 2.3.1.274). Genes: plsX (THII_3588, A0A090AQI1)
  a fatty acyl-[ACP] + phosphate = an acyl phosphate + holo-[ACP] [RHEA:42292]

Pathway: phospholipid metabolism (lipid metabolism) in Thioploca ingrica.
